Organism: Vibrio nigripulchritudo. Proteins placed by automatic annotation (unreviewed entries).

Sub-pathway: (R)-lactate from methylglyoxal
Step 1 of 2: lactoylglutathione lyase (EC 4.4.1.5). Genes: gloA (VIBNI_A0898, U4K3B5)
  (R)-S-lactoylglutathione = methylglyoxal + glutathione [RHEA:19069]
Step 2 of 2: hydroxyacylglutathione hydrolase (EC 3.1.2.6). Genes: gloB (VIBNI_A2480, U4KDF9)
  an S-(2-hydroxyacyl)glutathione + H2O = a 2-hydroxy carboxylate + glutathione + H(+) [RHEA:21864]

Pathway: methylglyoxal degradation (secondary metabolite metabolism) in Vibrio nigripulchritudo.
